Heme A biosynthesis in Phreatobacter oligotrophus

Class: Porphyrin-containing compound metabolism. Proteins placed by automatic annotation (unreviewed entries).

Sub-pathway: heme A from heme O
Step 1 of 1: heme a synthase (EC 1.17.99.9). Genes: ctaA (C8P69_104458, A0A2T4Z690)
  Fe(II)-heme o + 2 A + H2O = Fe(II)-heme a + 2 AH2 [RHEA:63388]
